Organism: Brassica oleracea
Source: MapMan bin assignment (PLAZA 5.0)

Genes assigned to this bin (15):
BolC1t02567H, BolC2t11265H, BolC2t11277H, BolC2t11660H, BolC2t12158H, BolC2t12422H, BolC3t16264H, BolC4t24755H, BolC5t29895H, BolC5t35096H, BolC7t45319H, BolC8t48377H, BolC8t49547H, BolC9t56022H, BolC9t58980H

MapMan bin: Phytohormone action > signalling peptides > NCRP (non-cysteine-rich-peptide) category > GLV/RGF/CLEL-peptide activity > RGF-precursor polypeptide
Identifier: 11.10.1.8.1
Parent bin: Phytohormone action > signalling peptides > NCRP (non-cysteine-rich-peptide) category > GLV/RGF/CLEL-peptide activity
